Transport, Outer Membrane in Anaeromassilibacillus senegalensis mt9
Subsystem of EMBL GEMs Anaeromassilibacillus senegalensis mt9, a genome-scale metabolic model of Anaeromassilibacillus senegalensis mt9. It holds 3 reactions.
The model file names no subsystems; reactions are grouped by the subsystem or pathway that their identifiers have in BiGG, VMH, KEGG or MetaCyc, so a group may be only a fragment of its pathway.

- 4-Hydroxybenzaldehyde [extracellular space] <=> 4-Hydroxybenzaldehyde [periplasm]. 4-hydroxybenzaldehyde transport via diffusion (extracellular to periplasm), no gene assigned.
- Benzaldehyde [periplasm] <=> Benzaldehyde [extracellular space]. Benzaldehyde transport via diffusion (Extra-organism to periplasm), no gene assigned.
- Fe-enterobactin [extracellular space] + H+ [periplasm] => H+ [cytosol] + Fe-enterobactin [periplasm]. Fe-enterobactin transport via ton system (extracellular), no gene assigned.